# Methane metabolism - Thermotoga sp. RQ2
KEGG pathway trq00680
Organism: Thermotoga sp. RQ2 (Prokaryotes > Bacteria > Thermotogota > Thermotoga)
Projected from a reference pathway through KEGG orthologs, so not all of it need apply to this organism.
Class: Metabolism > Energy metabolism

Methane is metabolized principally by methanotrophs and methanogens in the global carbon cycle. Methanotrophs consume methane as the only source of carbon, while methanogens produce methane as a metabolic byproduct. Methylotrophs, which are microorganisms that can obtain energy for growth by oxidizing one-carbon compounds, such as methanol and methane, are situated between methanotrophs and methanogens. Methanogens can obtain energy for growth by converting a limited number of substrates to methane under anaerobic conditions. Three types of methanogenic pathways are known: CO2 to methane, methanol to methane, and acetate to methane. Methanogens use 2-mercaptoethanesulfonate (CoM; coenzyme M) as the terminal methyl carrier in methanogenesis and have four enzymes for CoM biosynthesis. Coenzyme B-Coenzyme M heterodisulfide reductase (Hdr), requiring for the final reaction steps of methanogenic pathway, is divided into two types: cytoplasmic HdrABC in most methanogens and membrane-bound HdrED in Methanosarcina species. In methanotrophs and methyltrophs methane is oxidized to form formaldehyde, which is at the diverging point for further oxidation to CO2 for energy source and assimilation for biosynthesis. There are three pathways that convert formaldehyde to C2 or C3 compounds: serine pathway, ribulose monophosphate pathway, and xylulose monophosphate pathway. The first two pathways are found in prokaryotes and the third is found in yeast. As a special case of methylotrophs, various amines can be used as carbon sources in trimethylamine metabolism.

## Serine biosynthesis, glycerate-3P => serine (module M00020, partly present)
Step 1: 3-Phospho-D-glycerate => 3-Phosphonooxypyruvate. 3-Phospho-D-glycerate + NAD+ <=> 3-Phosphonooxypyruvate + NADH + H+ (R01513, EC 1.1.1.95). Catalysed by D-3-phosphoglycerate dehydrogenase / 2-oxoglutarate reductase: TRQ2_0606.
Step 2: 3-Phosphonooxypyruvate => O-Phospho-L-serine. Reaction R04173. No gene is listed for this step.
Step 3: O-Phospho-L-serine => L-Serine. O-Phospho-L-serine + H2O <=> L-Serine + Orthophosphate (R00582, EC 3.1.3.3). Catalysed by phosphoserine phosphatase: TRQ2_1455.

## Formaldehyde assimilation, ribulose monophosphate pathway (module M00345, partly present)
Step 1: D-Ribulose 5-phosphate + Formaldehyde => D-arabino-Hex-3-ulose 6-phosphate. Reaction R05338. No gene is listed for this step.
Step 2: D-arabino-Hex-3-ulose 6-phosphate => D-Fructose 6-phosphate. Reaction R05339. No gene is listed for this step.
Step 3: D-Fructose 6-phosphate => D-Fructose 1,6-bisphosphate. ATP + D-Fructose 6-phosphate <=> ADP + D-Fructose 1,6-bisphosphate (R00756, EC 2.7.1.11). Catalysed by 6-phosphofructokinase 1: TRQ2_0739; ATP-dependent phosphofructokinase / diphosphate-dependent phosphofructokinase: TRQ2_0648.
Step 4: D-Fructose 1,6-bisphosphate <=> D-Glyceraldehyde 3-phosphate. D-Fructose 1,6-bisphosphate <=> Glycerone phosphate + D-Glyceraldehyde 3-phosphate (R01068, EC 4.1.2.13). Catalysed by fructose-bisphosphate aldolase, class II: TRQ2_0675.

## Further reactions
- Glycine => L-Serine. 5,10-Methylenetetrahydrofolate + Glycine + H2O <=> Tetrahydrofolate + L-Serine (R00945, EC 2.1.2.1). Catalysed by glycine hydroxymethyltransferase: TRQ2_0207.
- D-Glycerate => 2-Phospho-D-glycerate. D-Glycerate + ATP <=> 2-Phospho-D-glycerate + ADP (R08572, EC 2.7.1.165). Catalysed by glycerate 2-kinase: TRQ2_1248.
- 2-Phospho-D-glycerate <=> Phosphoenolpyruvate. 2-Phospho-D-glycerate <=> Phosphoenolpyruvate + H2O (R00658, EC 4.2.1.11). Catalysed by enolase 1/2/3: TRQ2_0050.
- Acetate <=> Acetyl phosphate. ATP + Acetate <=> ADP + Acetyl phosphate (R00315, EC 2.7.2.1). Catalysed by acetate kinase: TRQ2_0674.
- Acetyl phosphate <=> Acetyl-CoA. Acetyl-CoA + Orthophosphate <=> CoA + Acetyl phosphate (R00230, EC 2.3.1.8). Catalysed by phosphate acetyltransferase: TRQ2_1681.
- (2R)-O-Phospho-3-sulfolactate => (2R)-3-Sulfolactate. (2R)-O-Phospho-3-sulfolactate + H2O <=> (2R)-3-Sulfolactate + Orthophosphate (R05789, EC 3.1.3.71). Catalysed by 2-phosphosulfolactate phosphatase: TRQ2_0129.
- CO2 <=> CO. CO + H2O + 2 Oxidized ferredoxin <=> CO2 + 2 Reduced ferredoxin + 2 H+ (R07157, EC 1.2.7.4). Catalysed by anaerobic carbon-monoxide dehydrogenase iron sulfur subunit: TRQ2_0538.
- L-Serine => 5,10-Methylenetetrahydromethanopterin. L-Serine + 5,6,7,8-Tetrahydromethanopterin <=> 5,10-Methylenetetrahydromethanopterin + Glycine + H2O (R09099, EC 2.1.2.1). Catalysed by glycine hydroxymethyltransferase: TRQ2_0207.
- 2-Phospho-D-glycerate <=> 3-Phospho-D-glycerate (R01518, EC 5.4.2.12). Catalysed by 2,3-bisphosphoglycerate-independent phosphoglycerate mutase: TRQ2_1050.
- Acetyl-CoA => Pyruvate. 2 Reduced ferredoxin + Acetyl-CoA + CO2 + 2 H+ <=> 2 Oxidized ferredoxin + Pyruvate + CoA (R01196, EC 1.2.7.1). Catalysed by pyruvate ferredoxin oxidoreductase alpha subunit: TRQ2_0928; pyruvate ferredoxin oxidoreductase beta subunit: TRQ2_0927; pyruvate ferredoxin oxidoreductase delta subunit: TRQ2_0929; pyruvate ferredoxin oxidoreductase gamma subunit: TRQ2_0930.

## Compounds on the reference map, across all species
CO2; Pyruvate; Acetyl-CoA; Acetate; Oxaloacetate; Glycine; Glyoxylate; Formate; L-Serine; Formaldehyde; Phosphoenolpyruvate; L-Tyrosine; D-Fructose 6-phosphate; Tetrahydrofolate; Glycerone phosphate; D-Glyceraldehyde 3-phosphate; Methanol; 5,10-Methylenetetrahydrofolate; (S)-Malate; Hydroxypyruvate; Glycerone; 3-Phospho-D-glycerate; D-Ribulose 5-phosphate; Methylamine; Acetyl phosphate; D-Xylulose 5-phosphate; CO; D-Glycerate; 2-Oxoadipate; D-Fructose 1,6-bisphosphate; Tyramine; Dimethylamine; Trimethylamine; Sulfoacetaldehyde; 2-Phospho-D-glycerate; Methanofuran; Coenzyme F420; Formylmethanofuran; O-Phospho-L-serine; S-Formylglutathione; N-Methyl-L-glutamate; Reduced coenzyme F420; Trimethylamine N-oxide; 5,6,7,8-Tetrahydromethanopterin; 5-Formyl-5,6,7,8-tetrahydromethanopterin; Methane; 3-Phosphonooxypyruvate; Coenzyme M; 2-(Methylthio)ethanesulfonate; 5,10-Methenyltetrahydromethanopterin; L-Malyl-CoA; 5,10-Methylenetetrahydromethanopterin; 5-Methyl-5,6,7,8-tetrahydromethanopterin; Coenzyme B; 5-Amino-6-(1-D-ribitylamino)uracil; Coenzyme M 7-mercaptoheptanoylthreonine-phosphate heterodisulfide; 3-Sulfopyruvate; D-arabino-Hex-3-ulose 6-phosphate; (2R)-O-Phospho-3-sulfolactate; (2R)-3-Sulfolactate; S-(Hydroxymethyl)glutathione; (R)-(Homo)2-citrate; 2-Oxopimelate; 2-Oxosuberate; 7-Oxoheptanoic acid; 7-Mercaptoheptanoic acid; 7-Mercaptoheptanoylthreonine; (-)-threo-Iso(homo)2-citrate; (R)-(Homo)3-citrate; (-)-threo-Iso(homo)3-citrate; 5-Methyl-H4SPT; Tetrahydrosarcinapterin; Coenzyme F420-3; Coenzyme F420-1; Coenzyme F420-0; 7,8-Didemethyl-8-hydroxy-5-deazariboflavin; (2S)-Lactyl-2-diphospho-5'-guanosine; (2S)-2-Phospholactate; cis-(Homo)2-aconitate; cis-(Homo)3-aconitate; gamma-Glutamyltyramine; (5-Formylfuran-3-yl)methyl phosphate; [5-(Aminomethyl)furan-3-yl]methyl phosphate; [5-(Aminomethyl)furan-3-yl]methyl diphosphate; (4-{4-[2-(gamma-L-Glutamylamino)ethyl]phenoxymethyl}furan-2-yl)methanamine; 5-Amino-5-(4-hydroxybenzyl)-6-(D-ribitylimino)-5,6-dihydrouracil; Dehydro coenzyme F420-0; Enolpyruvoyl-2-diphospho-5'-guanosine

## Related pathways
- Glycolysis / Gluconeogenesis; Pentose phosphate pathway; Glycine, serine and threonine metabolism; Lysine biosynthesis; Glyoxylate and dicarboxylate metabolism; Other carbon fixation pathways; Riboflavin metabolism; Folate biosynthesis; Nitrogen metabolism; Sulfur metabolism
